Pathway: Riboflavin metabolism - Ectopseudomonas chengduensis
KEGG pathway pche00740
Organism: Ectopseudomonas chengduensis (Prokaryotes > Bacteria > other Gammaproteobacteria > Ectopseudomonas)
Genes are placed on KEGG's reference pathway by orthology. The organism may not use every step.
Class: Metabolism > Metabolism of cofactors and vitamins

## Riboflavin biosynthesis, plants and bacteria, GTP => riboflavin/FMN/FAD (module M00125, complete in this genome)
(1) GTP => 2,5-Diamino-6-(5-phospho-D-ribosylamino)pyrimidin-4(3H)-one. GTP + 4 H2O <=> Formate + 2,5-Diamino-6-(5-phospho-D-ribosylamino)pyrimidin-4(3H)-one + 2 Orthophosphate (R00425, EC 3.5.4.25). Catalysed by GTP cyclohydrolase II: ribA (QYM18_04080); 3,4-dihydroxy 2-butanone 4-phosphate synthase / GTP cyclohydrolase II: ribBA (QYM18_04115).
(2) 2,5-Diamino-6-(5-phospho-D-ribosylamino)pyrimidin-4(3H)-one => 5-Amino-6-(5'-phosphoribosylamino)uracil. 2,5-Diamino-6-(5-phospho-D-ribosylamino)pyrimidin-4(3H)-one + H2O <=> 5-Amino-6-(5'-phosphoribosylamino)uracil + Ammonia (R03459, EC 3.5.4.26). Catalysed by diaminohydroxyphosphoribosylaminopyrimidine deaminase / 5-amino-6-(5-phosphoribosylamino)uracil reductase: ribD (QYM18_04125).
(3) 5-Amino-6-(5'-phosphoribosylamino)uracil => 5-Amino-6-(5'-phospho-D-ribitylamino)uracil. 5-Amino-6-(5'-phospho-D-ribitylamino)uracil + NADP+ <=> 5-Amino-6-(5'-phosphoribosylamino)uracil + NADPH + H+ (R03458, EC 1.1.1.193). Catalysed by diaminohydroxyphosphoribosylaminopyrimidine deaminase / 5-amino-6-(5-phosphoribosylamino)uracil reductase: ribD.
(4) 5-Amino-6-(5'-phospho-D-ribitylamino)uracil => 5-Amino-6-(1-D-ribitylamino)uracil. 5-Amino-6-(5'-phospho-D-ribitylamino)uracil + H2O <=> 5-Amino-6-(1-D-ribitylamino)uracil + Orthophosphate (R07280, EC 3.1.3.104). Catalysed by FMN hydrolase / 5-amino-6-(5-phospho-D-ribitylamino)uracil phosphatase: QYM18_09050.
(5) New starting compound: D-Ribulose 5-phosphate => L-3,4-Dihydroxybutan-2-one 4-phosphate. D-Ribulose 5-phosphate <=> L-3,4-Dihydroxybutan-2-one 4-phosphate + Formate (R07281, EC 4.1.99.12). Catalysed by 3,4-dihydroxy 2-butanone 4-phosphate synthase / GTP cyclohydrolase II: ribBA.
(6) 5-Amino-6-(1-D-ribitylamino)uracil + L-3,4-Dihydroxybutan-2-one 4-phosphate => 6,7-Dimethyl-8-(D-ribityl)lumazine. 5-Amino-6-(1-D-ribitylamino)uracil + L-3,4-Dihydroxybutan-2-one 4-phosphate <=> 6,7-Dimethyl-8-(D-ribityl)lumazine + 2 H2O + Orthophosphate (R04457, EC 2.5.1.78). Catalysed by 6,7-dimethyl-8-ribityllumazine synthase: ribE (QYM18_04110).
(7) 6,7-Dimethyl-8-(D-ribityl)lumazine => Riboflavin. 2 6,7-Dimethyl-8-(D-ribityl)lumazine <=> Riboflavin + 5-Amino-6-(1-D-ribitylamino)uracil (R00066, EC 2.5.1.9). Catalysed by riboflavin synthase: QYM18_04120.
(8) Riboflavin => FMN. ATP + Riboflavin <=> ADP + FMN (R00549, EC 2.7.1.26). Catalysed by riboflavin kinase / FMN adenylyltransferase: ribF (QYM18_12600).
(9) FMN => FAD. ATP + FMN <=> Diphosphate + FAD (R00161, EC 2.7.7.2). Catalysed by riboflavin kinase / FMN adenylyltransferase: ribF.

## Further reactions
- FMN => Riboflavin. FMN + H2O <=> Riboflavin + Orthophosphate (R00548, EC 3.1.3.102). Catalysed by FMN hydrolase / 5-amino-6-(5-phospho-D-ribitylamino)uracil phosphatase: QYM18_09050.
- Reduced FMN => Dimethylbenzimidazole. Reduced FMN + Oxygen <=> Dimethylbenzimidazole + D-Erythrose 4-phosphate + H2O (R09083, EC 1.13.11.79). Catalysed by 5,6-dimethylbenzimidazole synthase: bluB (QYM18_16730).
- Dimethylallyl phosphate + Reduced FMN => Prenylated FMNH2. Dimethylallyl phosphate + Reduced FMN <=> Prenylated FMNH2 + Orthophosphate (R11225, EC 2.5.1.129). Catalysed by flavin prenyltransferase: ubiX (QYM18_03755).
- FMN => Reduced FMN. Reduced FMN + NADP+ <=> FMN + NADPH + H+ (R05706, EC 1.5.1.38). Catalysed by FMN reductase: ssuE (QYM18_06250).
- Dimethylallyl diphosphate => Dimethylallyl phosphate. Dimethylallyl diphosphate + H2O <=> Dimethylallyl phosphate + Orthophosphate (R12896, EC 3.6.1.-). Catalysed by ADP-ribose diphosphatase: QYM18_10680.

## Modules complete in this genome
- Riboflavin biosynthesis, plants and bacteria, GTP => riboflavin/FMN/FAD (M00125)
